RNA biosynthesis > RNA polymerase I-dependent transcription > TFIf basal transcription factor heterodimer
Selaginella moellendorffii, MapMan bin assignment (PLAZA 5.0)

Identifier: 15.2.5
Parent bin: RNA biosynthesis > RNA polymerase I-dependent transcription
Child terms with annotated genes: RNA biosynthesis > RNA polymerase I-dependent transcription > TFIf basal transcription factor heterodimer > small subunit (1)

RNA biosynthesis > RNA polymerase I-dependent transcription > TFIf basal transcription factor heterodimer > small subunit (1):
SMO164G0247
